# Cell cycle organisation > DNA replication > preinitiation > DNA topoisomerase (TOP1)

Organism: Setaria italica
Source: MapMan bin assignment (PLAZA 5.0)

Genes assigned to this bin (1):
- Seita.6G059100

Identifier: 13.2.1.5
Parent bin: Cell cycle organisation > DNA replication > preinitiation
